Organism: Solobacterium moorei F0204. Proteins placed by automatic annotation (unreviewed entries).

Sub-pathway: isopentenyl diphosphate from 1-deoxy-D-xylulose 5-phosphate
Step 1 of 6: 1-deoxy-D-xylulose-5-phosphate reductoisomerase (EC 1.1.1.267). Genes: dxr (HMPREF9430_00762, E7MMJ5)
  2-C-methyl-D-erythritol 4-phosphate + NADP(+) = 1-deoxy-D-xylulose 5-phosphate + NADPH + H(+) [RHEA:13717]
Step 2 of 6: 2-C-methyl-D-erythritol 4-phosphate cytidylyltransferase (EC 2.7.7.60). Genes: ispD (HMPREF9430_01794, E7MQF8)
  2-C-methyl-D-erythritol 4-phosphate + CTP + H(+) = 4-CDP-2-C-methyl-D-erythritol + diphosphate [RHEA:13429]
Step 3 of 6: 4-(cytidine 5'-diphospho)-2-C-methyl-D-erythritol kinase (EC 2.7.1.148). Genes: ispE (HMPREF9430_00458, E7MLP5)
  4-CDP-2-C-methyl-D-erythritol + ATP = 4-CDP-2-C-methyl-D-erythritol 2-phosphate + ADP + H(+) [RHEA:18437]
Step 4 of 6: 2-C-methyl-D-erythritol 2,4-cyclodiphosphate synthase (EC 4.6.1.12). Genes: ispF (HMPREF9430_01904, E7MQT6)
  4-CDP-2-C-methyl-D-erythritol 2-phosphate = 2-C-methyl-D-erythritol 2,4-cyclic diphosphate + CMP [RHEA:23864]
Step 5 of 6: (E)-4-hydroxy-3-methylbut-2-enyl-diphosphate synthase (flavodoxin) (EC 1.17.7.3). Genes: ispG (HMPREF9430_00630, E7MM66)
  (2E)-4-hydroxy-3-methylbut-2-enyl diphosphate + oxidized [flavodoxin] + H2O + 2 H(+) = 2-C-methyl-D-erythritol 2,4-cyclic diphosphate + reduced [flavodoxin] [RHEA:43604]
Step 6 of 6: 4-hydroxy-3-methylbut-2-enyl diphosphate reductase (EC 1.17.7.4). Genes: ispH (HMPREF9430_00623, E7MM60)
  isopentenyl diphosphate + 2 oxidized [2Fe-2S]-[ferredoxin] + H2O = (2E)-4-hydroxy-3-methylbut-2-enyl diphosphate + 2 reduced [2Fe-2S]-[ferredoxin] + 2 H(+) [RHEA:24488]
  dimethylallyl diphosphate + 2 oxidized [2Fe-2S]-[ferredoxin] + H2O = (2E)-4-hydroxy-3-methylbut-2-enyl diphosphate + 2 reduced [2Fe-2S]-[ferredoxin] + 2 H(+) [RHEA:24825]

Pathway: isopentenyl diphosphate biosynthesis via DXP pathway (isoprenoid biosynthesis) in Solobacterium moorei F0204.
